GA12 biosynthesis

Organism: Dioscorea rotundata
Source: DrotundataCyc enzyme list, placed on PMN pathways by enzyme name (computationally predicted pathway/genome database)

Steps:
1. H+ + ent-kaurene + dioxygen + NADPH => H2O + NADP+ + ent-kaurenol (EC 1.14.13.78; 1.14.13.78-RXN)
   no enzyme is linked to this step in the database
2. ent-kaurenol + NADPH + H+ + dioxygen => ent-kaurenal + NADP+ + 2 H2O (EC 1.14.13.78; RXN-5242)
   no enzyme is linked to this step in the database
3. ent-kaurenal + NADPH + dioxygen => ent-kaur-16-en-19-oate + NADP+ + H2O (EC 1.14.13.78; RXN-7580)
   enzyme: ent-kaur-16-en-19-al oxidase, encoded by DRNTG_13725
4. H+ + ent-kaur-16-en-19-oate + dioxygen + NADPH => ent-7α-hydroxykaur-16-en-19-oate + H2O + NADP+ (EC 1.14.13.79; 1.14.13.79-RXN)
   no enzyme is linked to this step in the database
5. ent-7α-hydroxykaur-16-en-19-oate + NADPH + H+ + dioxygen => gibberellin A12-aldehyde + NADP+ + 2 H2O (EC 1.14.13.79; RXN1F-160)
   no enzyme is linked to this step in the database
6. gibberellin A12-aldehyde + NADPH + dioxygen => gibberellin A12 + NADP+ + H2O (EC 1.14.13.79; RXN1F-161)
   no enzyme is linked to this step in the database

Genes (1): DRNTG_13725

Identifier: PWY-5034
Synonyms: gibberellin A12 biosynthesis
Pathway class: Gibberellin and Gibberellin Precursor Biosynthesis
Part of: superpathway of gibberellin GA12 biosynthesis
Linked pathways: gibberellin A12 -> gibberellin biosynthesis I (non C-3, non C-13 hydroxylation) -> gibberellin biosynthesis II (early C-3 hydroxylation) -> gibberellin biosynthesis III (early C-13 hydroxylation); ent-kaurene -> ent-kaurene biosynthesis I
Evidence in the reference record: experimental
References: PMID 12805613

Summary (from the reference record of this pathway):
General information: The conversion of ent-kaurene into GA12 is the second step in the gibberellin biosynthesis pathway. In higher plants, this process occurs in the endoplasmic reticulum. This conversion requires six oxidation steps performed by two multifunctional enzymes: ent-kaurene oxidase, a membrane-associated cytochrome P450 monooxygenase and ent-kaurenoic acid oxidase another P450. The former catalyzes the sequential oxidation of the C-19 methyl group of ent-kaurene via the alcohol and the aldehyde to the carboxylic acid ent-kaurenoic acid; the latter catalyzes the triple oxidation of ent-kaurenoic acid first on C-7, then on C-6 (this step involves the contraction of ring B from six C atoms to five, thereby transforming the ent-kaurane carbon skeleton to the ent-gibberellane structure) and C-7 again to form GA12. GA12 is a branch point gibberellin in higher plants, further undergoing various oxidations and cyclizations to form the whole spectrum of gibberellins.
